# Protein translocation > nucleus > nuclear pore complex (NPC) > inner ring > scaffold nucleoporin (CPR5)

Organism: Spirodela polyrhiza
Source: MapMan bin assignment (MapMan store resource 545)

Genes assigned to this bin (1):
- spipo4g0007800

Identifier: 23.5.1.2.4
Parent bin: Protein translocation > nucleus > nuclear pore complex (NPC) > inner ring
